# Pyruvate metabolism - Methylobacterium fujisawaense
KEGG pathway mfuj00620
Organism: Methylobacterium fujisawaense (Prokaryotes > Bacteria > Alphaproteobacteria > Methylobacterium)
Genes are placed on KEGG's reference pathway by orthology. The organism may not use every step.
Only part of this genome's gene assignments is listed here.
Class: Metabolism > Carbohydrate metabolism

[Pyruvate oxidation, pyruvate => acetyl-CoA (module M00307, complete in this genome)]
(1) Pyruvate + Thiamin diphosphate => 2-(alpha-Hydroxyethyl)thiamine diphosphate. Pyruvate + Thiamin diphosphate <=> 2-(alpha-Hydroxyethyl)thiamine diphosphate + CO2 (R00014, EC 1.2.4.1). Catalysed by pyruvate dehydrogenase E1 component subunit alpha: pdhA (ABC766_04150); pyruvate dehydrogenase E1 component: mdeB (ABC766_11370).
(2) 2-(alpha-Hydroxyethyl)thiamine diphosphate + Enzyme N6-(lipoyl)lysine <=> [Dihydrolipoyllysine-residue acetyltransferase] S-acetyldihydrolipoyllysine + Thiamin diphosphate (R03270, EC 1.2.4.1). Catalysed by pyruvate dehydrogenase E1 component subunit alpha: pdhA; pyruvate dehydrogenase E1 component: mdeB.
(3) [Dihydrolipoyllysine-residue acetyltransferase] S-acetyldihydrolipoyllysine <=> Acetyl-CoA + Enzyme N6-(dihydrolipoyl)lysine. Acetyl-CoA + Enzyme N6-(dihydrolipoyl)lysine <=> CoA + [Dihydrolipoyllysine-residue acetyltransferase] S-acetyldihydrolipoyllysine (R02569, EC 2.3.1.12). Catalysed by pyruvate dehydrogenase E2 component (dihydrolipoyllysine-residue acetyltransferase): ABC766_04130.
- Alternative to steps 1-3: Pyruvate => Acetyl-CoA. Pyruvate + CoA + NAD+ <=> Acetyl-CoA + CO2 + NADH + H+ (R00209, EC 1.2.1.104). Catalysed by pyruvate dehydrogenase E1 component subunit alpha: pdhA; pyruvate dehydrogenase E1 component: mdeB; dihydrolipoyl dehydrogenase: ABC766_20740; pyruvate dehydrogenase E2 component (dihydrolipoyllysine-residue acetyltransferase): ABC766_04130.
(4) Enzyme N6-(dihydrolipoyl)lysine <=> Enzyme N6-(lipoyl)lysine. Enzyme N6-(dihydrolipoyl)lysine + NAD+ <=> Enzyme N6-(lipoyl)lysine + NADH + H+ (R07618, EC 1.8.1.4). Catalysed by dihydrolipoyl dehydrogenase: ABC766_20740.

[CAM (Crassulacean acid metabolism), dark (module M00168, complete in this genome)]
(1) Phosphoenolpyruvate + CO2 => Oxaloacetate. Orthophosphate + Oxaloacetate <=> H2O + Phosphoenolpyruvate + CO2 (R00345, EC 4.1.1.31). Catalysed by phosphoenolpyruvate carboxylase: ABC766_21040.
(2) Oxaloacetate <=> (S)-Malate. (S)-Malate + NAD+ <=> Oxaloacetate + NADH + H+ (R00342, EC 1.1.1.37). Catalysed by malate dehydrogenase: mdh (ABC766_04495).

[Further reactions]
- Pyruvate <=> Phosphoenolpyruvate. ATP + Pyruvate + Orthophosphate <=> AMP + Phosphoenolpyruvate + Diphosphate (R00206, EC 2.7.9.1). Catalysed by pyruvate, orthophosphate dikinase: ppdK (ABC766_26270).
- Acetyl-CoA <=> Acetyl phosphate. Acetyl-CoA + Orthophosphate <=> CoA + Acetyl phosphate (R00230, EC 2.3.1.8). Catalysed by phosphate acetyltransferase: ABC766_19005.
- Phosphoenolpyruvate => Pyruvate. ATP + Pyruvate <=> ADP + Phosphoenolpyruvate (R00200, EC 2.7.1.40). Catalysed by pyruvate kinase: pyk (ABC766_10050), pyk (ABC766_22555).
- Acetyl-CoA => Acetoacetyl-CoA. 2 Acetyl-CoA <=> CoA + Acetoacetyl-CoA (R00238, EC 2.3.1.9). Catalysed by acetyl-CoA C-acetyltransferase: ABC766_05745, bktB (ABC766_16620).
- Pyruvate => Acetate. Pyruvate + Ubiquinone + H2O <=> Acetate + Ubiquinol + CO2 (R03145, EC 1.2.5.1). Catalysed by pyruvate dehydrogenase (quinone): poxB (ABC766_14480).
- Acetyl-CoA => Malonyl-CoA. ATP + Acetyl-CoA + HCO3- <=> ADP + Orthophosphate + Malonyl-CoA (R00742, EC 6.4.1.2). Catalysed by acetyl-CoA carboxylase, biotin carboxylase subunit: accC (ABC766_26770); acetyl-CoA carboxylase carboxyl transferase subunit beta: accD (ABC766_22435); acetyl-CoA carboxylase biotin carboxyl carrier protein: accB (ABC766_26775).
- Acetyl-CoA <=> Acetate. Acetyl-CoA + Propanoate <=> Acetate + Propanoyl-CoA (R00928, EC 2.8.3.1). Catalysed by propionate CoA-transferase: ABC766_08220.
- Acetyl-CoA => alpha-Isopropylmalate. alpha-Isopropylmalate + CoA <=> Acetyl-CoA + 3-Methyl-2-oxobutanoic acid + H2O (R01213, EC 2.3.3.13). Catalysed by 2-isopropylmalate synthase: ABC766_26965.
- Oxaloacetate <=> Phosphoenolpyruvate. ATP + Oxaloacetate <=> ADP + Phosphoenolpyruvate + CO2 (R00341, EC 4.1.1.49). Catalysed by phosphoenolpyruvate carboxykinase (ATP): ABC766_23770.
- Phosphoenolpyruvate => Pyruvate. Nucleoside triphosphate + Pyruvate <=> NDP + Phosphoenolpyruvate (R02320, EC 2.7.1.40). Catalysed by pyruvate kinase: pyk.
- (S)-Malate <=> Fumarate. (S)-Malate <=> Fumarate + H2O (R01082, EC 4.2.1.2). Catalysed by fumarate hydratase, class II: fumC (ABC766_14475), fumC (ABC766_16300).
- (S)-Malate <=> Oxaloacetate. (S)-Malate + FAD <=> Oxaloacetate + FADH2 (R01257, EC 1.1.5.4). Catalysed by malate dehydrogenase (quinone): mqo (ABC766_08235), mqo (ABC766_14490).
- (S)-Lactate => Pyruvate. (S)-Lactate + 2 Ferricytochrome c <=> Pyruvate + 2 Ferrocytochrome c + 2 H+ (R00196, EC 1.1.2.3). Catalysed by L-lactate dehydrogenase (cytochrome): ABC766_22290.
- Acetaldehyde <=> Acetate. Acetaldehyde + NADP+ + H2O <=> Acetate + NADPH + H+ (R00711, EC 1.2.1.-). Catalysed by aldehyde dehydrogenase: adh (ABC766_09945).
- Ethanol <=> Acetaldehyde. Ethanol + NAD+ <=> Acetaldehyde + NADH + H+ (R00754, EC 1.1.1.1). Catalysed by alcohol dehydrogenase, propanol-preferring: ABC766_19120.

[Modules complete in this genome]
- Phosphate acetyltransferase-acetate kinase pathway, acetyl-CoA => acetate (M00579)
- CAM (Crassulacean acid metabolism), dark (M00168)
- Pyruvate oxidation, pyruvate => acetyl-CoA (M00307)
- CAM (Crassulacean acid metabolism), light (M00169)
